# Viral life cycle - HIV-1 - Sutterella wadsworthensis
KEGG pathway sws03250
Organism: Sutterella wadsworthensis (Prokaryotes > Bacteria > Betaproteobacteria > Sutterella)
Derived from the reference map by orthology, which does not show that the pathway is active here.
Class: Genetic Information Processing > Information processing in viruses

Genes
I6J16_02900: peptidylprolyl isomerase [K03767; EC 5.2.1.8]
